HOXD4: predicted functional interactions
Reactome functional interaction network. Organism: Homo sapiens.

HOXD4 has a predicted functional interaction (classifier score) with ALX1 (0.89), BARX1 (0.89), BHLHE41 (0.89), DLX1 (0.90), DLX3 (0.90), DMBX1 (0.89), ELF1 (0.89), EVX1 (0.90), GATA5 (0.94), HOXA1 (0.89), HOXA2 (0.92), HOXA5 (0.94), HOXA6 (0.97), HOXA7 (0.91), HOXB1 (0.91), HOXB13 (0.96), HOXB2 (0.91), HOXB4 (0.94), HOXB5 (0.95), HOXB6 (0.96), HOXB7 (0.97), HOXB9 (0.91), HOXC4 (0.95), HOXC5 (0.97), HOXC6 (0.95), HOXD1 (0.89), HOXD10 (0.89), HOXD3 (0.91), HOXD8 (0.88), LHX8 (0.89), MNX1 (0.89), NKX2-2 (0.90), NKX2-6 (0.91), OTP (0.89), PBX1 (0.96), PBX3 (0.90), PBX4 (0.97), PHOX2A (0.91), POU5F1B (0.90).